Cellular respiration > oxidative phosphorylation > cytochrome c oxidase complex > plant-specific components > component Cox-X1
Chenopodium quinoa, MapMan bin assignment (MapMan store resource 546)

Identifier: 2.4.5.2.1
Parent bin: Cellular respiration > oxidative phosphorylation > cytochrome c oxidase complex > plant-specific components

Genes assigned to this bin (1):
- aur62000754-ra
